One subsystem of AGORA2 Succinivibrio dextrinosolvens H5, a genome-scale metabolic model of Succinivibrio dextrinosolvens H5, version 2.01: 169 reactions and 17 genes (part 1 of 2).

1. 14-methyl-hexa-decanoyl-ACP[acyl-carrier-protein] transferase, EC 2.3.1.180
   14-methyl-hexa-decanoyl-ACP + CoA <-> acyl carrier protein + fa12coa,Anteiso-C17:0 CoA Anteisoheptadecanoyl-CoA  (cytosol)
   Genes: g.244674.CDS.909

2. 2-methylbutanoyl-CoA[acyl-carrier-protein] transferase, EC 2.3.1.180
   2-methylbutanoyl-CoA(4-) + acyl carrier protein <-> 2-methylbutanoyl-ACP,2-methylbutyryl-ACP + CoA  (cytosol)
   Genes: g.244674.CDS.909

3. 12-methyl-tetra-decanoyl-ACP[acyl-carrier-protein] transferase, EC 2.3.1.180
   12-methyl-tetra-decanoyl-ACP + CoA <-> acyl carrier protein + fa4coa,Anteiso-C15:0 CoA Anteisopentadecanoyl-CoA  (cytosol)
   Genes: g.244674.CDS.909

4. 2-methylpropionyl-CoA[acyl-carrier-protein] transferase, EC 2.3.1.180
   acyl carrier protein + isobutyryl-CoA(4-) <-> 2-methylpropionyl-ACP,isobutyryl-ACP + CoA  (cytosol)
   Genes: g.244674.CDS.909

5. 14-methyl-pentadecanoyl-ACP[acyl-carrier-protein] transferase, EC 2.3.1.180
   14-methyl-pentadecanoyl-ACP + CoA <-> acyl carrier protein + fa6coa,Iso-C16:0 CoA Isohexadecanoyl-CoA  (cytosol)
   Genes: g.244674.CDS.909

6. 15-methyl-hexa-decanoyl-ACP[acyl-carrier-protein] transferase, EC 2.3.1.180
   15-methyl-hexa-decanoyl-ACP + CoA <-> acyl carrier protein + fa11coa, Iso-C17:0 CoA Isoheptadecanoyl-CoA  (cytosol)
   Genes: g.244674.CDS.909

7. 13-methyl-tetra-decanoyl-ACP[acyl-carrier-protein] transferase, EC 2.3.1.180
   13-methyl-tetra-decanoyl-ACP + CoA <-> acyl carrier protein + fa3coa,Iso-C15:0 CoA Isopentadecanoyl-CoA  (cytosol)
   Genes: g.244674.CDS.909

8. 12-methyl-tridecanoyl-ACP[acyl-carrier-protein] transferase, EC 2.3.1.180
   12-methyl-tridecanoyl-ACP + CoA <-> acyl carrier protein + fa1coa,Iso-C14:0 CoA Isotetradecanoyl-CoA  (cytosol)
   Genes: g.244674.CDS.909

9. 3-methylbutanoyl-CoA[acyl-carrier-protein] transferase, EC 2.3.1.180
   acyl carrier protein + Isovaleryl-CoA <-> 3-methylbutanoyl-ACP,isovaleryl-ACP + CoA  (cytosol)
   Genes: g.244674.CDS.909

10. hexadecanoyl-ACP[acyl-carrier-protein] transferase, EC 2.3.1.180
   CoA + Palmitoyl-ACP (n-C16:0ACP) <-> acyl carrier protein + Palmitoyl-CoA (n-C16:0CoA)  (cytosol)
   Genes: g.244674.CDS.909

11. stearyl-ACP[acyl-carrier-protein] transferase, EC 2.3.1.180
   CoA + Octadecanoyl-ACP (n-C18:0ACP) <-> acyl carrier protein + Stearoyl-CoA (n-C18:0CoA)  (cytosol)
   Genes: g.244674.CDS.909

12. tetradecanoyl-ACP[acyl-carrier-protein] transferase, EC 2.3.1.180
   CoA + Myristoyl-ACP (n-C14:0ACP) <-> acyl carrier protein + Tetradecanoyl-CoA (n-C14:0CoA)  (cytosol)
   Genes: g.244674.CDS.909

13. myristoyl-1-acylglycerol-3-phosphate O-acyltransferase, EC 2.3.1.51
   1-tetradecanoyl-sn-glycerol 3-phosphate + Tetradecanoyl-CoA (n-C14:0CoA) -> CoA + 1,2-ditetradecanoyl-sn-glycerol 3-phosphate  (cytosol)
   Genes: g.244674.CDS.203

14. CDP-diacylglycerol synthetase (n-C14:0), EC 2.7.7.41
   CTP + H+ + 1,2-ditetradecanoyl-sn-glycerol 3-phosphate -> CDP-1,2-ditetradecanoylglycerol + Diphosphate  (cytosol)
   Genes: g.244674.CDS.893

15. Phosphatidylglycerol synthase (n-C14:0), EC 2.7.8.5
   CDP-1,2-ditetradecanoylglycerol + Glycerol 3-phosphate -> CMP + H+ + Phosphatidylglycerophosphate (ditetradecanoyl, n-C14:0)  (cytosol)
   Genes: g.244674.CDS.263

16. phosphatidylglycerol phosphate phosphatase (n-C14:0), EC 3.1.3.27
   H2O + Phosphatidylglycerophosphate (ditetradecanoyl, n-C14:0) -> Phosphatidylglycerol (ditetradecanoyl, n-C14:0) + phosphate  (cytosol)
   Genes: g.244674.CDS.1782

17. Phosphatidylserine syntase (n-C14:0), EC 2.7.8.8
   CDP-1,2-ditetradecanoylglycerol + L-serine -> CMP + H+ + phosphatidylserine (ditetradecanoyl, n-C14:0)  (cytosol)
   Genes: g.244674.CDS.1823

18. Phosphatidylserine decarboxylase (n-C14:0), EC 4.1.1.65
   H+ + phosphatidylserine (ditetradecanoyl, n-C14:0) -> CO2 + phosphatidylethanolamine (ditetradecanoyl, n-C14:0)  (cytosol)
   Genes: g.244674.CDS.1808

19. stearoyl-1-acylglycerol-3-phosphate O-acyltransferase, EC 2.3.1.51
   1-octadecanoyl-sn-glycerol 3-phosphate + Stearoyl-CoA (n-C18:0CoA) -> CoA + 1,2-dioctadecanoyl-sn-glycerol 3-phosphate  (cytosol)
   Genes: g.244674.CDS.203

20. CDP-diacylglycerol synthetase (n-C18:0), EC 2.7.7.41
   CTP + H+ + 1,2-dioctadecanoyl-sn-glycerol 3-phosphate -> CDP-1,2-dioctadecanoylglycerol + Diphosphate  (cytosol)
   Genes: g.244674.CDS.893

21. Phosphatidylglycerol synthase (n-C18:0), EC 2.7.8.5
   CDP-1,2-dioctadecanoylglycerol + Glycerol 3-phosphate -> CMP + H+ + Phosphatidylglycerophosphate (dioctadecanoyl, n-C18:0)  (cytosol)
   Genes: g.244674.CDS.263

22. phosphatidylglycerol phosphate phosphatase (n-C18:0), EC 3.1.3.27
   H2O + Phosphatidylglycerophosphate (dioctadecanoyl, n-C18:0) -> Phosphatidylglycerol (dioctadecanoyl, n-C18:0) + phosphate  (cytosol)
   Genes: g.244674.CDS.1782

23. stearoyl-cardiolipin synthase, EC 2.7.8.-
   2 Phosphatidylglycerol (dioctadecanoyl, n-C18:0) <-> cardiolipin (tetraoctadecanoyl, n-C18:0) + Glycerol  (cytosol)

24. anteisoheptadecanoyl-cardiolipin synthase, EC 2.7.8.-
   2 Phosphatidylglycerol (14-methyl-hexadecanoyl, anteiso-C17) <-> cardiolipin (14-methyl-hexadecanoyl, anteiso-C17) + Glycerol  (cytosol)

25. isoheptadecanoyl-cardiolipin synthase, EC 2.7.8.-
   2 Phosphatidylglycerol (15-methyl-hexadecanoyl, iso-C17) <-> cardiolipin (15-methyl-hexadecanoyl, iso-C17) + Glycerol  (cytosol)

26. Glycerol Kinase, EC 2.7.1.30
   ATP + Glycerol -> ADP + Glycerol 3-phosphate + H+  (cytosol)
   Genes: g.244674.CDS.1994

27. glycerol-3-phosphate acyltransferase (C12:0), EC 2.3.1.15
   Dodecanoyl-ACP (n-C12:0ACP) + Glycerol 3-phosphate -> 1-acyl-sn-glycerol 3-phosphate(2-) + acyl carrier protein  (cytosol)
   Genes: g.244674.CDS.336 or (g.244674.CDS.378 and unknown gene)

28. 1-tetradecanoyl-sn-glycerol 3-phosphate O-acyltransferase (n-C12:0), EC 2.3.1.51
   1-acyl-sn-glycerol 3-phosphate(2-) + Dodecanoyl-ACP (n-C12:0ACP) -> acyl carrier protein + 1,2-didodecanoyl-sn-glycerol 3-phosphate  (cytosol)
   Genes: g.244674.CDS.203

29. CDP-diacylglycerol synthetase (n-C12:0), EC 2.7.7.41
   CTP + H+ + 1,2-didodecanoyl-sn-glycerol 3-phosphate -> CDP-1,2-didodecanoylglycerol + Diphosphate  (cytosol)
   Genes: g.244674.CDS.893

30. Phosphatidylglycerol synthase (n-C12:0), EC 2.7.8.5
   CDP-1,2-didodecanoylglycerol + Glycerol 3-phosphate -> CMP + H+ + Phosphatidylglycerophosphate (didodecanoyl, n-C12:0)  (cytosol)
   Genes: g.244674.CDS.263

31. phosphatidylglycerol phosphate phosphatase (n-C14:0), EC 3.1.3.27
   H2O + Phosphatidylglycerophosphate (didodecanoyl, n-C12:0) -> Phosphatidylglycerol (didodecanoyl, n-C12:0) + phosphate  (cytosol)
   Genes: g.244674.CDS.1782

32. Phosphatidylserine syntase (n-C12:0), EC 2.7.8.8
   CDP-1,2-didodecanoylglycerol + L-serine -> CMP + H+ + phosphatidylserine (didodecanoyl, n-C12:0)  (cytosol)
   Genes: g.244674.CDS.1823

33. Phosphatidylserine decarboxylase (n-C12:0), EC 4.1.1.65
   H+ + phosphatidylserine (didodecanoyl, n-C12:0) -> CO2 + phosphatidylethanolamine (didodecanoyl, n-C12:0)  (cytosol)
   Genes: g.244674.CDS.1808

34. Lysophospholipase L1 (2-acylglycerophosphotidate, n-C12:0), EC 3.1.1.5
   1-acyl-sn-glycerol 3-phosphate(2-) + H2O -> laurate + Glycerol 3-phosphate + H+  (cytosol)
   Genes: g.244674.CDS.1459 or g.244674.CDS.1133

35. glycerol-3-phosphate acyltransferase (C14:0), EC 2.3.1.15
   Glycerol 3-phosphate + Myristoyl-ACP (n-C14:0ACP) -> 1-tetradecanoyl-sn-glycerol 3-phosphate + acyl carrier protein  (cytosol)
   Genes: g.244674.CDS.336 or (g.244674.CDS.378 and unknown gene)

36. 1-tetradecanoyl-sn-glycerol 3-phosphate O-acyltransferase (n-C14:0), EC 2.3.1.51
   1-tetradecanoyl-sn-glycerol 3-phosphate + Myristoyl-ACP (n-C14:0ACP) -> acyl carrier protein + 1,2-ditetradecanoyl-sn-glycerol 3-phosphate  (cytosol)
   Genes: g.244674.CDS.203

37. Lysophospholipase L1 (2-acylglycerophosphotidate, n-C14:0), EC 3.1.1.5
   1-tetradecanoyl-sn-glycerol 3-phosphate + H2O -> Glycerol 3-phosphate + H+ + tetradecanoate (n-C14:0)  (cytosol)
   Genes: g.244674.CDS.1459 or g.244674.CDS.1133

38. glycerol-3-phosphate acyltransferase (C14:1), EC 2.3.1.15
   Glycerol 3-phosphate + cis-tetradec-7-enoyl-[acyl-carrier protein] (n-C14:1) -> 1-tetradec-7-enoyl-sn-glycerol 3-phosphate + acyl carrier protein  (cytosol)
   Genes: g.244674.CDS.336 or (unknown gene and g.244674.CDS.378)

39. 1-tetradec-7-enoyl-sn-glycerol 3-phosphate O-acyltransferase (n-C14:1), EC 2.3.1.51
   1-tetradec-7-enoyl-sn-glycerol 3-phosphate + cis-tetradec-7-enoyl-[acyl-carrier protein] (n-C14:1) -> acyl carrier protein + 1,2-ditetradec-7-enoyl-sn-glycerol 3-phosphate  (cytosol)
   Genes: g.244674.CDS.203

40. CDP-diacylglycerol synthetase (n-C14:1), EC 2.7.7.41
   CTP + H+ + 1,2-ditetradec-7-enoyl-sn-glycerol 3-phosphate -> CDP-1,2-ditetradec-7-enoylglycerol + Diphosphate  (cytosol)
   Genes: g.244674.CDS.893

41. Phosphatidylglycerol synthase (n-C14:1), EC 2.7.8.5
   CDP-1,2-ditetradec-7-enoylglycerol + Glycerol 3-phosphate -> CMP + H+ + Phosphatidylglycerophosphate (ditetradec-7-enoyl, n-C14:1)  (cytosol)
   Genes: g.244674.CDS.263

42. phosphatidylglycerol phosphate phosphatase (n-C14:1), EC 3.1.3.27
   H2O + Phosphatidylglycerophosphate (ditetradec-7-enoyl, n-C14:1) -> Phosphatidylglycerol (ditetradec-7-enoyl, n-C14:1) + phosphate  (cytosol)
   Genes: g.244674.CDS.1782

43. Phosphatidylserine syntase (n-C14:1), EC 2.7.8.8
   CDP-1,2-ditetradec-7-enoylglycerol + L-serine -> CMP + H+ + phosphatidylserine (ditetradec-7-enoyl, n-C14:1)  (cytosol)
   Genes: g.244674.CDS.1823

44. Phosphatidylserine decarboxylase (n-C14:1), EC 4.1.1.65
   H+ + phosphatidylserine (ditetradec-7-enoyl, n-C14:1) -> CO2 + phosphatidylethanolamine (ditetradec-7-enoyl, n-C14:1)  (cytosol)
   Genes: g.244674.CDS.1808

45. Lysophospholipase L1 (2-acylglycerophosphotidate, n-C14:1), EC 3.1.1.5
   1-tetradec-7-enoyl-sn-glycerol 3-phosphate + H2O -> Glycerol 3-phosphate + H+ + tetradecenoate (n-C14:1)  (cytosol)
   Genes: g.244674.CDS.1133 or g.244674.CDS.1459

46. glycerol-3-phosphate acyltransferase (C16:0), EC 2.3.1.15
   Glycerol 3-phosphate + Palmitoyl-ACP (n-C16:0ACP) -> 1-hexadecanoyl-sn-glycerol 3-phosphate + acyl carrier protein  (cytosol)
   Genes: g.244674.CDS.336 or (unknown gene and g.244674.CDS.378)

47. palmitoyl-1-acylglycerol-3-phosphate O-acyltransferase, EC 2.3.1.51
   1-hexadecanoyl-sn-glycerol 3-phosphate + Palmitoyl-CoA (n-C16:0CoA) -> CoA + 1,2-dihexadecanoyl-sn-glycerol 3-phosphate  (cytosol)
   Genes: g.244674.CDS.203

48. CDP-diacylglycerol synthetase (n-C16:0), EC 2.7.7.41
   CTP + H+ + 1,2-dihexadecanoyl-sn-glycerol 3-phosphate -> CDP-1,2-dihexadecanoylglycerol + Diphosphate  (cytosol)
   Genes: g.244674.CDS.893

49. Phosphatidylglycerol synthase (n-C16:0), EC 2.7.8.5
   CDP-1,2-dihexadecanoylglycerol + Glycerol 3-phosphate -> CMP + H+ + Phosphatidylglycerophosphate (dihexadecanoyl, n-C16:0)  (cytosol)
   Genes: g.244674.CDS.263

50. phosphatidylglycerol phosphate phosphatase (n-C16:0), EC 3.1.3.27
   H2O + Phosphatidylglycerophosphate (dihexadecanoyl, n-C16:0) -> Phosphatidylglycerol (dihexadecanoyl, n-C16:0) + phosphate  (cytosol)
   Genes: g.244674.CDS.1782

51. Phosphatidylserine syntase (n-C16:0), EC 2.7.8.8
   CDP-1,2-dihexadecanoylglycerol + L-serine -> CMP + H+ + phosphatidylserine (dihexadecanoyl, n-C16:0)  (cytosol)
   Genes: g.244674.CDS.1823

52. Phosphatidylserine decarboxylase (n-C16:0), EC 4.1.1.65
   H+ + phosphatidylserine (dihexadecanoyl, n-C16:0) -> CO2 + phosphatidylethanolamine (dihexadecanoyl, n-C16:0)  (cytosol)
   Genes: g.244674.CDS.1808

53. 1-hexadecanoyl-sn-glycerol 3-phosphate O-acyltransferase (n-C16:0), EC 2.3.1.51
   1-hexadecanoyl-sn-glycerol 3-phosphate + Palmitoyl-ACP (n-C16:0ACP) -> acyl carrier protein + 1,2-dihexadecanoyl-sn-glycerol 3-phosphate  (cytosol)
   Genes: g.244674.CDS.203

54. Lysophospholipase L1 (2-acylglycerophosphotidate, n-C16:0), EC 3.1.1.5
   1-hexadecanoyl-sn-glycerol 3-phosphate + H2O -> Glycerol 3-phosphate + H+ + Hexadecanoate (n-C16:0)  (cytosol)
   Genes: g.244674.CDS.1133 or g.244674.CDS.1459

55. glycerol-3-phosphate acyltransferase (C16:1), EC 2.3.1.15
   Glycerol 3-phosphate + cis-hexadec-9-enoyl-[acyl-carrier protein] (n-C16:1) -> 1-hexadec-9-enoyl-sn-glycerol 3-phosphate + acyl carrier protein  (cytosol)
   Genes: g.244674.CDS.336 or (g.244674.CDS.378 and unknown gene)

56. 1-hexadec-7-enoyl-sn-glycerol 3-phosphate O-acyltransferase (n-C16:1), EC 2.3.1.51
   1-hexadec-9-enoyl-sn-glycerol 3-phosphate + cis-hexadec-9-enoyl-[acyl-carrier protein] (n-C16:1) -> acyl carrier protein + 1,2-dihexadec-9-enoyl-sn-glycerol 3-phosphate  (cytosol)
   Genes: g.244674.CDS.203

57. CDP-diacylglycerol synthetase (n-C16:1), EC 2.7.7.41
   CTP + H+ + 1,2-dihexadec-9-enoyl-sn-glycerol 3-phosphate -> CDP-1,2-dihexadec-9-enoylglycerol + Diphosphate  (cytosol)
   Genes: g.244674.CDS.893

58. Phosphatidylglycerol synthase (n-C16:1), EC 2.7.8.5
   CDP-1,2-dihexadec-9-enoylglycerol + Glycerol 3-phosphate -> CMP + H+ + Phosphatidylglycerophosphate (dihexadec-9-enoyl, n-C16:1)  (cytosol)
   Genes: g.244674.CDS.263

59. phosphatidylglycerol phosphate phosphatase (n-C16:1), EC 3.1.3.27
   H2O + Phosphatidylglycerophosphate (dihexadec-9-enoyl, n-C16:1) -> Phosphatidylglycerol (dihexadec-9-enoyl, n-C16:1) + phosphate  (cytosol)
   Genes: g.244674.CDS.1782

60. Phosphatidylserine syntase (n-C16:1), EC 2.7.8.8
   CDP-1,2-dihexadec-9-enoylglycerol + L-serine -> CMP + H+ + phosphatidylserine (dihexadec-9-enoyl, n-C16:1)  (cytosol)
   Genes: g.244674.CDS.1823

61. Phosphatidylserine decarboxylase (n-C16:1), EC 4.1.1.65
   H+ + phosphatidylserine (dihexadec-9-enoyl, n-C16:1) -> CO2 + phosphatidylethanolamine (dihexadec-9enoyl, n-C16:1)  (cytosol)
   Genes: g.244674.CDS.1808

62. Lysophospholipase L1 (2-acylglycerophosphotidate, n-C16:1), EC 3.1.1.5
   1-hexadec-9-enoyl-sn-glycerol 3-phosphate + H2O -> Glycerol 3-phosphate + H+ + Hexadecenoate (n-C16:1)  (cytosol)
   Genes: g.244674.CDS.1133 or g.244674.CDS.1459

63. glycerol-3-phosphate acyltransferase (C18:0), EC 2.3.1.15
   Glycerol 3-phosphate + Octadecanoyl-ACP (n-C18:0ACP) -> 1-octadecanoyl-sn-glycerol 3-phosphate + acyl carrier protein  (cytosol)
   Genes: g.244674.CDS.336 or (g.244674.CDS.378 and unknown gene)

64. 1-octadecanoyl-sn-glycerol 3-phosphate O-acyltransferase (n-C18:0), EC 2.3.1.51
   1-octadecanoyl-sn-glycerol 3-phosphate + Octadecanoyl-ACP (n-C18:0ACP) -> acyl carrier protein + 1,2-dioctadecanoyl-sn-glycerol 3-phosphate  (cytosol)
   Genes: g.244674.CDS.203

65. Lysophospholipase L1 (2-acylglycerophosphotidate, n-C18:0), EC 3.1.1.5
   1-octadecanoyl-sn-glycerol 3-phosphate + H2O -> Glycerol 3-phosphate + H+ + octadecanoate (n-C18:0)  (cytosol)
   Genes: g.244674.CDS.1459 or g.244674.CDS.1133

66. glycerol-3-phosphate acyltransferase (C18:1), EC 2.3.1.15
   Glycerol 3-phosphate + cis-octadec-11-enoyl-[acyl-carrier protein] (n-C18:1) -> 1-octadec-11-enoyl-sn-glycerol 3-phosphate + acyl carrier protein  (cytosol)
   Genes: g.244674.CDS.336 or (unknown gene and g.244674.CDS.378)

67. 1-octadec-7-enoyl-sn-glycerol 3-phosphate O-acyltransferase (n-C18:1), EC 2.3.1.51
   1-octadec-11-enoyl-sn-glycerol 3-phosphate + cis-octadec-11-enoyl-[acyl-carrier protein] (n-C18:1) -> acyl carrier protein + 1,2-dioctadec-11-enoyl-sn-glycerol 3-phosphate  (cytosol)
   Genes: g.244674.CDS.203

68. CDP-diacylglycerol synthetase (n-C18:1), EC 2.7.7.41
   CTP + H+ + 1,2-dioctadec-11-enoyl-sn-glycerol 3-phosphate -> CDP-1,2-dioctadec-11-enoylglycerol + Diphosphate  (cytosol)
   Genes: g.244674.CDS.893

69. Phosphatidylglycerol synthase (n-C18:1), EC 2.7.8.5
   CDP-1,2-dioctadec-11-enoylglycerol + Glycerol 3-phosphate -> CMP + H+ + Phosphatidylglycerophosphate (dioctadec-11-enoyl, n-C18:1)  (cytosol)
   Genes: g.244674.CDS.263

70. phosphatidylglycerol phosphate phosphatase (n-C18:1), EC 3.1.3.27
   H2O + Phosphatidylglycerophosphate (dioctadec-11-enoyl, n-C18:1) -> Phosphatidylglycerol (dioctadec-11-enoyl, n-C18:1) + phosphate  (cytosol)
   Genes: g.244674.CDS.1782

71. Phosphatidylserine syntase (n-C18:1), EC 2.7.8.8
   CDP-1,2-dioctadec-11-enoylglycerol + L-serine -> CMP + H+ + phosphatidylserine (dioctadec-11-enoyl, n-C18:1)  (cytosol)
   Genes: g.244674.CDS.1823

72. Phosphatidylserine decarboxylase (n-C18:1), EC 4.1.1.65
   H+ + phosphatidylserine (dioctadec-11-enoyl, n-C18:1) -> CO2 + phosphatidylethanolamine (dioctadec-11-enoyl, n-C18:1)  (cytosol)
   Genes: g.244674.CDS.1808

73. Lysophospholipase L1 (2-acylglycerophosphotidate, n-C18:1), EC 3.1.1.5
   1-octadec-11-enoyl-sn-glycerol 3-phosphate + H2O -> Glycerol 3-phosphate + H+ + octadecenoate (n-C18:1)  (cytosol)
   Genes: g.244674.CDS.1459 or g.244674.CDS.1133

74. anteisopentadecanoyl-glycerol-3-phosphate O-acyltransferase, EC 2.3.1.15
   fa4coa,Anteiso-C15:0 CoA Anteisopentadecanoyl-CoA + Glycerol 3-phosphate + H+ -> 1-anteisopentadecanoyl-sn-glycerol 3-phosphate (12-methyl-tetradecanoyl, anteiso-C15) + CoA  (cytosol)
   Genes: g.244674.CDS.336 or (unknown gene and g.244674.CDS.378)

75. anteisopentadecanoyl-1-acylglycerol-3-phosphate O-acyltransferase, EC 2.3.1.51
   1-anteisopentadecanoyl-sn-glycerol 3-phosphate (12-methyl-tetradecanoyl, anteiso-C15) + fa4coa,Anteiso-C15:0 CoA Anteisopentadecanoyl-CoA -> CoA + H+ + 1,2-dianteisopentadecanoyl-sn-glycerol 3-phosphate (12-methyl-tetradecanoyl, anteiso-C15)  (cytosol)
   Genes: g.244674.CDS.203

76. anteisopentadecanoyl-phosphatidate cytidylyltransferase, EC 2.7.7.41
   CTP + H+ + 1,2-dianteisopentadecanoyl-sn-glycerol 3-phosphate (12-methyl-tetradecanoyl, anteiso-C15) -> CDP-1,2-dianteisopentadecanoylglycerol (12-methyl-tetradecanoyl, anteiso-C15) + Diphosphate  (cytosol)
   Genes: g.244674.CDS.893

77. anteisopentadecanoyl-CDPdiacylglycerolsn-glycerol-3-phosphate 3-phosphatidyltransferase, EC 2.7.8.5
   CDP-1,2-dianteisopentadecanoylglycerol (12-methyl-tetradecanoyl, anteiso-C15) + Glycerol 3-phosphate -> CMP + H+ + Phosphatidylglycerophosphate (12-methyl-tetradecanoyl, anteiso-C15)  (cytosol)
   Genes: g.244674.CDS.263

78. anteisopentadecanoyl-Phosphatidylglycerophosphate phosphohydrolase, EC 3.1.3.27
   H2O + Phosphatidylglycerophosphate (12-methyl-tetradecanoyl, anteiso-C15) -> Phosphatidylglycerol (12-methyl-tetradecanoyl, anteiso-C15) + phosphate  (cytosol)
   Genes: g.244674.CDS.1782

79. anteisopentadecanoyl-CDPdiacylglycerol-serine O-phosphatidyltransferase, EC 2.7.8.8
   CDP-1,2-dianteisopentadecanoylglycerol (12-methyl-tetradecanoyl, anteiso-C15) + L-serine -> CMP + H+ + Phosphatidylserine (12-methyl-tetradecanoyl, anteiso-C15)  (cytosol)
   Genes: g.244674.CDS.1823

80. anteisopentadecanoyl-phosphatidylserine decarboxylase, EC 4.1.1.65
   H+ + Phosphatidylserine (12-methyl-tetradecanoyl, anteiso-C15) -> CO2 + Phosphatidylethanolamine (12-methyl-tetradecanoyl, anteiso-C15)  (cytosol)
   Genes: g.244674.CDS.1808

81. anteisoheptadecanoyl-glycerol-3-phosphate O-acyltransferase, EC 2.3.1.15
   fa12coa,Anteiso-C17:0 CoA Anteisoheptadecanoyl-CoA + Glycerol 3-phosphate -> 1-anteisoheptadecanoyl-sn-glycerol 3-phosphate (14-methyl-hexadecanoyl, anteiso-C17) + CoA  (cytosol)
   Genes: g.244674.CDS.336 or (g.244674.CDS.378 and unknown gene)

82. anteisoheptadecanoyl-1-acylglycerol-3-phosphate O-acyltransferase, EC 2.3.1.51
   1-anteisoheptadecanoyl-sn-glycerol 3-phosphate (14-methyl-hexadecanoyl, anteiso-C17) + fa12coa,Anteiso-C17:0 CoA Anteisoheptadecanoyl-CoA -> CoA + 1,2-dianteisoheptadecanoyl-sn-glycerol 3-phosphate (14-methyl-hexadecanoyl, anteiso-C17)  (cytosol)
   Genes: g.244674.CDS.203

83. anteisoheptadecanoyl-phosphatidate cytidylyltransferase, EC 2.7.7.41
   CTP + H+ + 1,2-dianteisoheptadecanoyl-sn-glycerol 3-phosphate (14-methyl-hexadecanoyl, anteiso-C17) -> CDP-1,2-dianteisoheptadecanoylglycerol (14-methyl-hexadecanoyl, anteiso-C17) + Diphosphate  (cytosol)
   Genes: g.244674.CDS.893

84. anteisoheptadecanoyl-CDPdiacylglycerolsn-glycerol-3-phosphate 3-phosphatidyltransferase, EC 2.7.8.5
   CDP-1,2-dianteisoheptadecanoylglycerol (14-methyl-hexadecanoyl, anteiso-C17) + Glycerol 3-phosphate -> CMP + H+ + Phosphatidylglycerophosphate (14-methyl-hexadecanoyl, anteiso-C17)  (cytosol)
   Genes: g.244674.CDS.263

85. anteisoheptadecanoyl-Phosphatidylglycerophosphate phosphohydrolase, EC 3.1.3.27
   H2O + Phosphatidylglycerophosphate (14-methyl-hexadecanoyl, anteiso-C17) -> Phosphatidylglycerol (14-methyl-hexadecanoyl, anteiso-C17) + phosphate  (cytosol)
   Genes: g.244674.CDS.1782

86. anteisoheptadecanoyl-CDPdiacylglycerol-serine O-phosphatidyltransferase, EC 2.7.8.8
   CDP-1,2-dianteisoheptadecanoylglycerol (14-methyl-hexadecanoyl, anteiso-C17) + L-serine -> CMP + H+ + Phosphatidylserine (14-methyl-hexadecanoyl, anteiso-C17)  (cytosol)
   Genes: g.244674.CDS.1823

87. anteisoheptadecanoyl-phosphatidylserine decarboxylase, EC 4.1.1.65
   H+ + Phosphatidylserine (14-methyl-hexadecanoyl, anteiso-C17) -> CO2 + Phosphatidylethanolamine (14-methyl-hexadecanoyl, anteiso-C17)  (cytosol)
   Genes: g.244674.CDS.1808

88. isotetradecanoyl-glycerol-3-phosphate O-acyltransferase, EC 2.3.1.15
   Glycerol 3-phosphate + H+ + fa1coa,Iso-C14:0 CoA Isotetradecanoyl-CoA -> 1-isotetradecanoyl-sn-glycerol 3-phosphate (12-methyl-tridecanoyl, iso-C14) + CoA  (cytosol)
   Genes: g.244674.CDS.336 or (unknown gene and g.244674.CDS.378)

Subsystem: Glycerophospholipid metabolism